Organism: Streptococcus ferus. Proteins placed by automatic annotation (unreviewed entries).

Sub-pathway: UDP from UMP (UMPK route)
Step 1 of 1: UMP kinase (EC 2.7.4.22). Genes: pyrH (NCTC12278_01421, A0A2X3Y211)
  UMP + ATP = UDP + ADP [RHEA:24400]

Sub-pathway: CTP from UDP
Step 2 of 2: CTP synthase (glutamine hydrolyzing) (EC 6.3.4.2). Genes: pyrG (NCTC12278_00249, A0A2X3VCW0)
  UTP + L-glutamine + ATP + H2O = CTP + L-glutamate + ADP + phosphate + 2 H(+) [RHEA:26426]
  UTP + NH4(+) + ATP = CTP + ADP + phosphate + 2 H(+) [RHEA:16597]
  L-glutamine + H2O = L-glutamate + NH4(+) [RHEA:15889]

Pathway: CTP biosynthesis via de novo pathway (pyrimidine metabolism) in Streptococcus ferus.
